Pathway: Tryptophan metabolism - Qingshengfaniella alkalisoli
KEGG pathway lit00380
Organism: Qingshengfaniella alkalisoli (Prokaryotes > Bacteria > Alphaproteobacteria > Qingshengfaniella)
Derived from the reference map by orthology, which does not show that the pathway is active here.
Class: Metabolism > Amino acid metabolism

[Reactions]
  3-Hydroxyanthranilate => Cinnavalininate. 2 3-Hydroxyanthranilate + 4 Oxygen <=> Cinnavalininate + 2 Superoxide + 2 Hydrogen peroxide + 2 H+ (R02670, EC 1.11.1.21). Catalysed by catalase-peroxidase: katG (FPZ52_14760).
  Indole-3-acetaldehyde => Indole-3-acetate. Indole-3-acetaldehyde + NAD+ + H2O <=> Indole-3-acetate + NADH + H+ (R02678, EC 1.2.1.3). Catalysed by aldehyde dehydrogenase (NAD+): FPZ52_17630, FPZ52_17950, FPZ52_18625.
  2-Oxoadipate => Glutaryl-CoA. 2-Oxoadipate + CoA + NAD+ <=> Glutaryl-CoA + CO2 + NADH + H+ (R01933, EC 1.2.1.-). Catalysed by dihydrolipoyl dehydrogenase: FPZ52_01305, lpdA (FPZ52_14720); 2-oxoglutarate dehydrogenase E2 component (dihydrolipoamide succinyltransferase): odhB (FPZ52_01315).
  Glutaryl-CoA => Crotonoyl-CoA. Glutaryl-CoA + Electron-transferring flavoprotein <=> Crotonoyl-CoA + Reduced electron-transferring flavoprotein + CO2 (R02488, EC 1.3.8.6). Catalysed by glutaryl-CoA dehydrogenase: FPZ52_16085.
  Crotonoyl-CoA => (S)-3-Hydroxybutanoyl-CoA. (S)-3-Hydroxybutanoyl-CoA <=> Crotonoyl-CoA + H2O (R03026, EC 4.2.1.17). Catalysed by 3-hydroxyacyl-CoA dehydrogenase / enoyl-CoA hydratase / 3-hydroxybutyryl-CoA epimerase: FPZ52_02175, FPZ52_15545.
  (S)-3-Hydroxybutanoyl-CoA => Acetoacetyl-CoA. (S)-3-Hydroxybutanoyl-CoA + NAD+ <=> Acetoacetyl-CoA + NADH + H+ (R01975, EC 1.1.1.35). Catalysed by 3-hydroxyacyl-CoA dehydrogenase / enoyl-CoA hydratase / 3-hydroxybutyryl-CoA epimerase: FPZ52_02175, FPZ52_15545.
  Acetoacetyl-CoA => Acetyl-CoA. 2 Acetyl-CoA <=> CoA + Acetoacetyl-CoA (R00238, EC 2.3.1.9). Catalysed by acetyl-CoA C-acetyltransferase: FPZ52_02185, FPZ52_02445, FPZ52_08390, FPZ52_15550.
  5-Hydroxyindoleacetaldehyde => 5-Hydroxyindoleacetate. 5-Hydroxyindoleacetaldehyde + NAD+ + H2O <=> 5-Hydroxyindoleacetate + H+ + NADH (R04903, EC 1.2.1.3). Catalysed by aldehyde dehydrogenase (NAD+): FPZ52_17630, FPZ52_17950, FPZ52_18625.

[Compounds on the reference map, across all species]
Acetyl-CoA; L-Tryptophan; Anthranilate; 2-Oxoadipate; L-Kynurenine; Indolepyruvate; Acetoacetyl-CoA; Tryptamine; Indole; Glutaryl-CoA; 3-Hydroxyanthranilate; Indole-3-acetaldehyde; 5-Hydroxy-L-tryptophan; Serotonin; Crotonoyl-CoA; Indole-3-acetate; Indole-3-ethanol; N-Acetylserotonin; 7,8-Dihydroxykynurenate; (S)-3-Hydroxybutanoyl-CoA; 7,8-Dihydro-7,8-dihydroxykynurenate; 4-(2-Aminophenyl)-2,4-dioxobutanoate; Melatonin; 4-Hydroxy-2-quinolinecarboxylic acid; 2-Aminophenol; 2-Aminophenoxazin-3-one; N-Acetylisatin; 2-Aminomuconate; N-Acetylindoxyl; Xanthurenic acid; (Indol-3-yl)acetamide; L-Formylkynurenine; 2,3-Dihydroxyindole; Indole-3-acetaldehyde oxime; 3-Indoleacetonitrile; 3-Hydroxy-L-kynurenine; (Indol-3-yl)glycolaldehyde; gamma-Oxalocrotonate; 2-Formylaminobenzaldehyde; Quinolinate; 2-Aminomuconate semialdehyde; 2-Amino-3-carboxymuconate semialdehyde; 5-Hydroxyindoleacetaldehyde; 5-Hydroxyindoleacetate; 3-Hydroxykynurenamine; 4,8-Dihydroxyquinoline; 5-Hydroxykynurenamine; 4,6-Dihydroxyquinoline; Cinnavalininate; 5-(3'-Carboxy-3'-oxopropenyl)-4,6-dihydroxypicolinate; Formyl-N-acetyl-5-methoxykynurenamine; 6-Hydroxymelatonin; 3-Methylindolepyruvate; 4-(2-Amino-3-hydroxyphenyl)-2,4-dioxobutanoate; 5-Hydroxyindolepyruvate; Formyl-5-hydroxykynurenamine; 5-Hydroxy-N-formylkynurenine; 5-Hydroxykynurenine; 4-(2-Amino-5-hydroxyphenyl)-2,4-dioxobutanoate; Formylanthranilate; 5-(2'-Formylethyl)-4,6-dihydroxypicolinate; 5-(2'-Carboxyethyl)-4,6-dihydroxypicolinate; 5-(3'-Carboxy-3'-oxopropyl)-4,6-dihydroxypicolinate; Indoxyl; 5-Methoxytryptamine; 5-Methoxyindoleacetate; 6-Hydroxykynurenate; 8-Methoxykynurenate; 3-Methoxyanthranilate; 5-Hydroxyindoleacetylglycine; 3-Methyldioxyindole; 2-Formaminobenzoylacetate; Glucobrassicin; N-Methylserotonin; N-Methyltryptamine; Skatole; Picolinic acid; Indolylmethylthiohydroximate; Indolylmethyl-desulfoglucosinolate; S-(Indolylmethylthiohydroximoyl)-L-cysteine; N-Hydroxyl-tryptamine; (R)-(Indol-3-yl)lactate; 2-Oxoindole-3-acetate; Didemethylasterriquinone D

[Related pathways]
  Glycolysis / Gluconeogenesis; Benzoate degradation; Phenylalanine, tyrosine and tryptophan biosynthesis; Nicotinate and nicotinamide metabolism
